Organism: Phyllostachys edulis
Source: MapMan bin assignment (PLAZA 5.0)

Genes assigned to this bin (2):
- PH02Gene40942
- PH02Gene47324

MapMan bin: Protein biosynthesis > ribosome biogenesis > large ribosomal subunit (LSU) > LSU proteome > component RPL10
Identifier: 17.1.2.1.9
Parent bin: Protein biosynthesis > ribosome biogenesis > large ribosomal subunit (LSU) > LSU proteome
